EMBL GEMs Providencia heimbachae P12672: Exchange and demand reactions
Organism: Providencia heimbachae P12672
277 reactions.

Boundary reactions, extracellular space, both ways: (R)-Propane-1,2-diol; (S)-Propane-1,2-diol; D-Glucose; H2O; 1,4-alpha-D-glucan; 2',3'-Cyclic AMP; 2',3'-Cyclic CMP; 2',3'-Cyclic GMP; 2',3'-Cyclic UMP; 2-Dehydro-D-gluconate; H+; 2-Phosphoglycolate; 3,4-Dihydroxyphenylacetaldehyde; L-Leucine; 3'-AMP; 3'-cmp; 3'-GMP; 3 Hydroxyphenylacetic acid; 3-Hydroxypropanoate; L-alanine-D-glutamate-meso-2,6-diaminoheptanedioate; 3'-UMP; 4-Hydroxyphenylacetaldehyde; L-Alanine; Chloride; L-alanine-D-glutamate-meso-2,6-diaminoheptanedioate-D-alanine; 5-Dehydro-D-gluconate; L-Arabinose; 4-Aminobutanoate; Acetaldehyde; N-Acetyl-D-galactosamine 1-phosphate; N-Acetyl-D-glucosamine 1-phosphate; N-Acetyl-D-glucosamine; Acetate; Choline; N-Acetyl-D-mannosamine; N-Acetylmuramate; 4-Amino-4-deoxy-L-arabinose modified core oligosaccharide lipid A; Phosphate; O-Acetyl-L-serine; Adenosine; Inosine; Ammonium; Adenine; Agmatine; 2-Oxoglutarate; L-Malate; D-Alanyl-D-alanine; L-Asparagine; L-Cysteine; D-Alanine; L-Glutamine; Glycine; L-Serine; L-Threonine; L-Arginine; AMP; Cys-Gly; Maltose; Maltotriose; N-Acetyl-D-glucosamine(anhydrous)N-Acetylmuramic acid; D Arabinose; Fe3+; L-Lysine; Ornithine; L-Aspartate; L-Phenylalanine; Arsenite; Arsenate; Potassium; L-Proline; Beta-Alanine; Cellobiose; Methanol; Butyrate (n-C4:0); Benzoate; Calcium; Catechol; N,N'-diacetylchitobiose; Citrate; Magnesium; Mn2+; Co2+; Zinc; Succinate; Formate; Cold adapted KDO(2)-lipid (A); CMP; CO2; Core oligosaccharide lipid A; L-Carnitine; Cytosine; Crotonobetaine; Cu2+; Cu+; Hydrogen cyanide; Cyanate; O2; D-Cysteine; L-Glutamate; Cytidine; Deoxyadenosine; Deoxyinosine; DAMP; Decanoate (n-C10:0); DCMP; Deoxycytidine; Dodecanoate (n-C12:0); DGMP; Deoxyguanosine; Dihydroxyacetone; DIMP; Dimethyl sulfide; Dimethyl sulfoxide; Dopamine; Deoxyribose; D-Serine; DTMP; DUMP; Deoxyuridine; 1-deoxy-D-xylulose; (enterobacterial common antigen)x4 core oligosaccharide lipid A; Phosphoethanolamine KDO(2)-lipid (A); D-Galacturonate; Hexadecanoate (n-C16:0); Hexadecenoate (n-C16:1); Octadecanoate (n-C18:0); Octadecenoate (n-C18:1); Tetradecanoate (n-C14:0); Ethanolamine; Ethanol; H2; Formaldehyde; Fe2+; Enterochelin; Fe-enterobactin; D-Fructose; D-Fructuronate; Fumarate; D-Glucose 1-phosphate; Sn-Glycero-3-phosphocholine; Sn-Glycero-3-phosphoethanolamine; Glycerophosphoglycerol; Sn-Glycero-3-phospho-1-inositol; Glycerophosphoserine; Alpha-D-Galactose 1-phosphate; D-Galactose; Beta D-Galactose; L-Galactonate; Galactitol; D-Glucosamine.

Boundary reactions, extracellular space, both ways: GDP; Reduced glutathione; D-Gluconate; D-Glucuronate 1-phosphate; D-Glucuronate; Glycerol 3-phosphate; D-Glyceraldehyde; Glycine betaine; Glycerol 2-phosphate; Glycolate; Glycerol; GMP; Guanosine; Hydrogen peroxide; GTP; Guanine; Hydrogen sulfide; 3-hydroxycinnamic acid; L-Histidine; L-Homoserine; 4-Hydroxyphenylacetate; 3-(3-hydroxy-phenyl)propionate; Hypoxanthine; Hexanoate (n-C6:0); Taurine; L-Idonate; L-Isoleucine; IMP; Indole; Myo-Inositol; KDO(2)-lipid IV(A); Lactose; L-alanine-D-glutamate; L-alanine-L-glutamate; KDO(2)-lipid (A); Hepta-acylated core oligosaccharide lipid A (E. coli); Hepta-acylated KDO(2)-lipid (A); Lipoate; L-Lactate; L-Lyxose; D-Malate; Maltohexaose; Maltopentaose; Maltotetraose; D-Mannose; 2(alpha-D-Mannosyl)-D-glycerate; Melibiose; L-Methionine; Molybdate; Nitrous oxide; Nitrogen; Nicotinate; NMN; Nitrite; UMP; N Ribosylnicotinamide C11H15N2O5; Nitrate; Nitric oxide; Uridine; Oxaloacetate; Octanoate (n-C8:0); Orotate; Phenylacetaldehyde; Phenylacetic acid; Phenethylamine; (R)-Pantothenate; Propionate (n-C3:0); Phenylpropanoate; Phosphonate; L-Prolinylglycine; O-Phospho-L-serine; Putrescine; Pyridoxamine; Pyruvate; Quinate; UDPglucose; Sulfate; L-Tryptophan; L-Tyrosine; L-Valine; Alpha-D-Ribose 5-phosphate; Raffinose; Ribitol; Spermidine; Thiocyanate; UDPgalactose; Urea; D-Ribose; L-Rhamnose; Salmochelin-S4-Fe-III; Salmochelin-S4; D-Sorbitol; Shikimate; Sulfite; Sulfur; Sucrose; D-tartrate; Tetrathionate; Thiamin; Thymidine; Thymine; L-Threonine O-3-phosphate; Trimethylamine; Trimethylamine N-oxide; Toluene; Trehalose; Thiosulfate; Tetradecenoate (n-C14:1); Tyramine; Phosphotyrosine; UDP-N-acetyl-D-glucosamine; UDP-N-acetyl-D-galactosamine; UDP-D-glucuronate; Uracil; Xanthine; Xanthosine 5'-phosphate; Xanthosine; D-Xylose.

Boundary reactions, cytosol, leaves the system: 2-Octaprenyl-6-hydroxyphenol; P-Cresol; 4-Hydroxy-benzyl alcohol; 5'-deoxyribose; Bis-molybdopterin guanine dinucleotide; Heme O; Lipoate (protein bound); (2R,4S)-2-methyl-2,3,3,4-tetrahydroxytetrahydrofuran; Siroheme.